Glycerol degradation via glycerol kinase pathway in Rhodosalinus halophilus

Class: Polyol metabolism. Proteins placed by automatic annotation (unreviewed entries).

Sub-pathway: sn-glycerol 3-phosphate from glycerol
Step 1 of 1: glycerol kinase (EC 2.7.1.30). Genes: glpK (DRV85_03720, A0A365UBD7)
  glycerol + ATP = sn-glycerol 3-phosphate + ADP + H(+) [RHEA:21644]
